CTP biosynthesis via de novo pathway in Neospora caninum

Class: Pyrimidine metabolism. Proteins placed by automatic annotation (unreviewed entries).

Sub-pathway: CTP from UDP
Step 2 of 2: CTP synthase (glutamine hydrolyzing) (EC 6.3.4.2). Genes: NCLIV_009300 (F0V9N5)
  UTP + L-glutamine + ATP + H2O = CTP + L-glutamate + ADP + phosphate + 2 H(+) [RHEA:26426]
